A KEGG organism pathway
Organism: Vulcanisaeta moutnovskia (Prokaryotes > Archaea > Thermoproteota > Vulcanisaeta)
The steps and any description are KEGG's general ones. This genome's genes are matched to them by orthology.

## Reactions
Acetoacetyl-[acp] <=> (3R)-3-Hydroxybutanoyl-[acyl-carrier protein]. (3R)-3-Hydroxybutanoyl-[acyl-carrier protein] + NADP+ <=> Acetoacetyl-[acp] + NADPH + H+ (R04533, EC 1.1.1.100). Catalysed by 3-oxoacyl-[acyl-carrier protein] reductase: VMUT_0333, VMUT_0804, VMUT_0826, VMUT_0972.
3-Oxohexanoyl-[acp] <=> (3R)-3-Hydroxyhexanoyl-[acyl-carrier protein]. (3R)-3-Hydroxyhexanoyl-[acyl-carrier protein] + NADP+ <=> 3-Oxohexanoyl-[acp] + NADPH + H+ (R04953, EC 1.1.1.100). Catalysed by 3-oxoacyl-[acyl-carrier protein] reductase: VMUT_0333, VMUT_0804, VMUT_0826, VMUT_0972.
3-Oxooctanoyl-[acp] <=> (3R)-3-Hydroxyoctanoyl-[acyl-carrier protein]. (3R)-3-Hydroxyoctanoyl-[acyl-carrier protein] + NADP+ <=> 3-Oxooctanoyl-[acp] + NADPH + H+ (R04536, EC 1.1.1.100). Catalysed by 3-oxoacyl-[acyl-carrier protein] reductase: VMUT_0333, VMUT_0804, VMUT_0826, VMUT_0972.
3-Oxodecanoyl-[acp] <=> (3R)-3-Hydroxydecanoyl-[acyl-carrier protein]. (3R)-3-Hydroxydecanoyl-[acyl-carrier protein] + NADP+ <=> 3-Oxodecanoyl-[acp] + NADPH (R04534, EC 1.1.1.100). Catalysed by 3-oxoacyl-[acyl-carrier protein] reductase: VMUT_0333, VMUT_0804, VMUT_0826, VMUT_0972.
3-Oxododecanoyl-[acp] <=> (3R)-3-Hydroxydodecanoyl-[acyl-carrier protein]. (3R)-3-Hydroxydodecanoyl-[acyl-carrier protein] + NADP+ <=> 3-Oxododecanoyl-[acp] + NADPH + H+ (R04964, EC 1.1.1.100). Catalysed by 3-oxoacyl-[acyl-carrier protein] reductase: VMUT_0333, VMUT_0804, VMUT_0826, VMUT_0972.
3-Oxotetradecanoyl-[acp] <=> (3R)-3-Hydroxytetradecanoyl-[acyl-carrier protein]. (3R)-3-Hydroxytetradecanoyl-[acyl-carrier protein] + NADP+ <=> 3-Oxotetradecanoyl-[acp] + NADPH + H+ (R04566, EC 1.1.1.100). Catalysed by 3-oxoacyl-[acyl-carrier protein] reductase: VMUT_0333, VMUT_0804, VMUT_0826, VMUT_0972.
3-Oxohexadecanoyl-[acp] <=> (3R)-3-Hydroxypalmitoyl-[acyl-carrier protein]. (3R)-3-Hydroxypalmitoyl-[acyl-carrier protein] + NADP+ <=> 3-Oxohexadecanoyl-[acp] + NADPH + H+ (R04543, EC 1.1.1.100). Catalysed by 3-oxoacyl-[acyl-carrier protein] reductase: VMUT_0333, VMUT_0804, VMUT_0826, VMUT_0972.
Acetyl-CoA + Malonyl-[acyl-carrier protein] => Acetoacetyl-[acp]. Acetyl-CoA + Malonyl-[acyl-carrier protein] <=> Acetoacetyl-[acp] + CoA + CO2 (R10707, EC 2.3.1.180). Catalysed by 3-oxoacyl-[acyl-carrier-protein] synthase III: VMUT_0025.
Hexadecanoic acid => Palmitoyl-CoA. ATP + Hexadecanoic acid + CoA <=> AMP + Palmitoyl-CoA + Diphosphate (R01280, EC 6.2.1.3). Catalysed by long-chain-fatty-acid---CoA ligase: VMUT_1282.
3-Oxoacyl-[acyl-carrier protein] <=> (3R)-3-Hydroxyacyl-[acyl-carrier protein]. (3R)-3-Hydroxyacyl-[acyl-carrier protein] + NADP+ <=> 3-Oxoacyl-[acyl-carrier protein] + NADPH + H+ (R02767, EC 1.1.1.100). Catalysed by 3-oxoacyl-[acyl-carrier protein] reductase: VMUT_0333, VMUT_0804, VMUT_0826, VMUT_0972.
3-Oxostearoyl-[acp] <=> (3R)-3-Hydroxyoctadecanoyl-[acyl-carrier protein]. 3-Oxostearoyl-[acp] + NADPH + H+ <=> (3R)-3-Hydroxyoctadecanoyl-[acyl-carrier protein] + NADP+ (R07763, EC 1.1.1.100). Catalysed by 3-oxoacyl-[acyl-carrier protein] reductase: VMUT_0333, VMUT_0804, VMUT_0826, VMUT_0972.
Long-chain fatty acid => Long-chain acyl-CoA. ATP + Long-chain fatty acid + CoA <=> AMP + Diphosphate + Long-chain acyl-CoA (R00390, EC 6.2.1.3). Catalysed by long-chain-fatty-acid---CoA ligase: VMUT_1282.

## Compounds on the reference map, across all species
Acetyl-CoA; Malonyl-CoA; Palmitoyl-CoA; Acyl-[acyl-carrier protein]; Acyl-carrier protein; Hexadecanoic acid; Malonate; Long-chain fatty acid; 3-Oxoacyl-[acyl-carrier protein]; trans-2,3-Dehydroacyl-[acyl-carrier protein]; (9Z)-Octadecenoic acid; Oleoyl-[acyl-carrier protein]; Malonyl-[acyl-carrier protein]; (3R)-3-Hydroxyacyl-[acyl-carrier protein]; Octadecanoic acid; Decanoic acid; Dodecanoic acid; Long-chain acyl-CoA; Acetyl-[acyl-carrier protein]; Octadecanoyl-[acyl-carrier protein]; cis-Dec-3-enoyl-[acp]; But-2-enoyl-[acyl-carrier protein]; (3R)-3-Hydroxybutanoyl-[acyl-carrier protein]; (3R)-3-Hydroxydecanoyl-[acyl-carrier protein]; (3R)-3-Hydroxyoctanoyl-[acyl-carrier protein]; (3R)-3-Hydroxypalmitoyl-[acyl-carrier protein]; (3R)-3-Hydroxytetradecanoyl-[acyl-carrier protein]; Dodecanoyl-[acyl-carrier protein]; Acetoacetyl-[acp]; Butyryl-[acp]; 3-Oxohexanoyl-[acp]; (3R)-3-Hydroxyhexanoyl-[acyl-carrier protein]; trans-Hex-2-enoyl-[acp]; Hexanoyl-[acp]; 3-Oxooctanoyl-[acp]; trans-Oct-2-enoyl-[acp]; Octanoyl-[acp]; 3-Oxodecanoyl-[acp]; trans-Dec-2-enoyl-[acp]; Decanoyl-[acp]; 3-Oxododecanoyl-[acp]; (3R)-3-Hydroxydodecanoyl-[acyl-carrier protein]; trans-Dodec-2-enoyl-[acp]; 3-Oxotetradecanoyl-[acp]; trans-Tetradec-2-enoyl-[acp]; Tetradecanoyl-[acp]; 3-Oxohexadecanoyl-[acp]; trans-Hexadec-2-enoyl-[acp]; Hexadecanoyl-[acp]; Octanoic acid; Tetradecanoic acid; (9Z)-Hexadecenoic acid; 3-Oxostearoyl-[acp]; (3R)-3-Hydroxyoctadecanoyl-[acyl-carrier protein]; (2E)-Octadecenoyl-[acp]; Hexadecenoyl-[acyl-carrier protein]; Long-chain acyl-[acyl-carrier protein]; n-7 Unsaturated acyl-[acyl-carrier protein]

The pathway described above: Fatty acid biosynthesis - Vulcanisaeta moutnovskia
KEGG pathway vmo00061
Class: Metabolism > Lipid metabolism

## Modules complete in this genome
beta-Oxidation, acyl-CoA synthesis (M00086)

## Related pathways
Citrate cycle (TCA cycle); Fatty acid degradation; beta-Alanine metabolism; Glycerolipid metabolism; Glycerophospholipid metabolism; Pyruvate metabolism; Lipoic acid metabolism
